# Pentose and glucuronate interconversions - Citrobacter rodentium
KEGG pathway cro00040
Organism: Citrobacter rodentium (Prokaryotes > Bacteria > Enterobacteria > Citrobacter)
The steps and any description are KEGG's general ones. This genome's genes are matched to them by orthology.
Class: Metabolism > Carbohydrate metabolism

Glucuronate degradation, glucuronate => pyruvate + glyceraldehyde-3P (module M00061, complete in this genome):
1) D-Glucuronate <=> D-Fructuronate (R01482, EC 5.3.1.12). Catalysed by glucuronate isomerase: uxaC (ROD_14831), uxaC (ROD_47951).
2) D-Fructuronate <=> D-Mannonate. D-Mannonate + NAD+ <=> D-Fructuronate + NADH + H+ (R02454, EC 1.1.1.57). Catalysed by fructuronate reductase: ROD_14851.
3) D-Mannonate <=> 2-Dehydro-3-deoxy-D-gluconate. D-Mannonate <=> 2-Dehydro-3-deoxy-D-gluconate + H2O (R05606, EC 4.2.1.8). Catalysed by mannonate dehydratase: uxuA (ROD_23021), ROD_46091.
4) 2-Dehydro-3-deoxy-D-gluconate <=> 2-Dehydro-3-deoxy-6-phospho-D-gluconate. ATP + 2-Dehydro-3-deoxy-D-gluconate <=> ADP + 2-Dehydro-3-deoxy-6-phospho-D-gluconate (R01541, EC 2.7.1.45). Catalysed by 2-dehydro-3-deoxygluconokinase: kdgK (ROD_42811).
5) 2-Dehydro-3-deoxy-6-phospho-D-gluconate <=> Pyruvate + D-Glyceraldehyde 3-phosphate. 2-Dehydro-3-deoxy-6-phospho-D-gluconate <=> D-Glyceraldehyde 3-phosphate + Pyruvate (R05605, EC 4.1.2.14). Catalysed by 2-dehydro-3-deoxyphosphogluconate aldolase / (4S)-4-hydroxy-2-oxoglutarate aldolase: eda (ROD_18901).

Galacturonate degradation, bacteria, galacturonate => pyruvate + glyceraldehyde-3P (module M00631, complete in this genome):
1) D-Galacturonate <=> D-Tagaturonate (R01983, EC 5.3.1.12). Catalysed by glucuronate isomerase: uxaC.
2) D-Tagaturonate => D-Altronate. D-Altronate + NAD+ <=> D-Tagaturonate + NADH + H+ (R02555, EC 1.1.1.58). Catalysed by tagaturonate reductase: uxaB (ROD_15221).
3) D-Altronate => 2-Dehydro-3-deoxy-D-gluconate. D-Altronate <=> 2-Dehydro-3-deoxy-D-gluconate + H2O (R01540, EC 4.2.1.7). Catalysed by altronate hydrolase: uxaA (ROD_47961).
4) 2-Dehydro-3-deoxy-D-gluconate <=> 2-Dehydro-3-deoxy-6-phospho-D-gluconate. Reaction R01541 (kdgK), as in step 4 of module M00061.
5) 2-Dehydro-3-deoxy-6-phospho-D-gluconate <=> Pyruvate + D-Glyceraldehyde 3-phosphate. Reaction R05605 (eda), as in step 5 of module M00061.

Further reactions:
  UDP-glucose <=> UDP-glucuronate. UDP-glucose + H2O + 2 NAD+ <=> UDP-glucuronate + 2 NADH + 2 H+ (R00286, EC 1.1.1.22). Catalysed by UDPglucose 6-dehydrogenase: ugd (ROD_21661).
  Xylitol <=> D-Xylulose. Xylitol + NAD+ <=> D-Xylulose + NADH + H+ (R01896, EC 1.1.1.14). Catalysed by L-iditol 2-dehydrogenase: ROD_12801.
  D-Xylulose <=> D-Xylulose 5-phosphate. ATP + D-Xylulose <=> ADP + D-Xylulose 5-phosphate (R01639, EC 2.7.1.17). Catalysed by xylulokinase: xylB (ROD_42421).
  Pectin => Pectate. Pectin + n H2O <=> n Methanol + Pectate (R02362, EC 3.1.1.11). Catalysed by pectinesterase: ROD_07681.
  D-Glucose 1-phosphate => UDP-glucose. UTP + D-Glucose 1-phosphate <=> Diphosphate + UDP-glucose (R00289, EC 2.7.7.9). Catalysed by UTP--glucose-1-phosphate uridylyltransferase: galU (ROD_17721), galF (ROD_21781).
  L-Gulonate <=> D-Fructuronate. L-Gulonate + NAD+ <=> D-Fructuronate + NADH + H+ (R10848, EC 1.1.1.380). Catalysed by L-gulonate 5-dehydrogenase: rspB (ROD_46081).
  3-Dehydro-L-gulonate 6-phosphate => L-Xylulose 5-phosphate. 3-Dehydro-L-gulonate 6-phosphate + H+ <=> L-Xylulose 5-phosphate + CO2 (R07125, EC 4.1.1.85). Catalysed by 3-dehydro-L-gulonate-6-phosphate decarboxylase: ulaD (ROD_32501).
  L-Xylulose <=> L-Xylulose 1-phosphate. ATP + L-Xylulose <=> ADP + L-Xylulose 1-phosphate (R01902, EC 2.7.1.5). Catalysed by rhamnulokinase: rhaB (ROD_38471).
  L-Xylulose 1-phosphate <=> Glycerone phosphate + Glycolaldehyde (R01785, EC 4.1.2.19). Catalysed by rhamnulose-1-phosphate aldolase: rhaD (ROD_38491).
  2-Dehydro-3-deoxy-D-xylonate <=> Pyruvate. 2-Dehydro-3-deoxy-D-xylonate <=> Pyruvate + Glycolaldehyde (R01782, EC 4.1.2.28). Catalysed by 2-dehydro-3-deoxy-D-pentonate aldolase: ROD_38421.
  2,5-Dioxopentanoate => 2-Oxoglutarate. 2,5-Dioxopentanoate + NADP+ + H2O <=> 2-Oxoglutarate + NADPH + H+ (R00264, EC 1.2.1.26). Catalysed by 2,5-dioxopentanoate dehydrogenase: ROD_25491.
  D-Xylose <=> D-Xylulose (R01432, EC 5.3.1.5). Catalysed by xylose isomerase: xylA (ROD_42411).
  4-(4-Deoxy-alpha-D-gluc-4-enuronosyl)-D-galacturonate => 5-Dehydro-4-deoxy-D-glucuronate. 4-(4-Deoxy-alpha-D-gluc-4-enuronosyl)-D-galacturonate <=> 2 5-Dehydro-4-deoxy-D-glucuronate (R04382, EC 4.2.2.6). Catalysed by oligogalacturonide lyase: ogl (ROD_28931).
  5-Dehydro-4-deoxy-D-glucuronate <=> (4S)-4,6-Dihydroxy-2,5-dioxohexanoate (R04383, EC 5.3.1.17). Catalysed by 4-deoxy-L-threo-5-hexosulose-uronate ketol-isomerase: kduI (ROD_28921).
  Digalacturonate => 4-Deoxy-L-threo-hex-4-enopyranuronate. Digalacturonate <=> 4-Deoxy-L-threo-hex-4-enopyranuronate + D-Galacturonate (R13198, EC 4.2.2.6). Catalysed by oligogalacturonide lyase: ogl.
  4-Deoxy-L-threo-hex-4-enopyranuronate <=> 5-Dehydro-4-deoxy-D-glucuronate (R13196, EC 4.2.99.25). Catalysed by unsaturated pyranuronate lyase: kdgF (ROD_28851).
  2-Dehydro-3-deoxy-D-gluconate <=> (4S)-4,6-Dihydroxy-2,5-dioxohexanoate. 2-Dehydro-3-deoxy-D-gluconate + NAD+ <=> (4S)-4,6-Dihydroxy-2,5-dioxohexanoate + NADH + H+ (R01542, EC 1.1.1.127). Catalysed by 2-dehydro-3-deoxy-D-gluconate 5-dehydrogenase: kduD (ROD_13281), kduD (ROD_28911).
  D-Ribulose 5-phosphate <=> D-Xylulose 5-phosphate (R01529, EC 5.1.3.1). Catalysed by ribulose-phosphate 3-epimerase: rpe (ROD_44371).
  D-Arabinose <=> D-Ribulose (R01577, EC 5.3.1.3). Catalysed by L-fucose/D-arabinose isomerase: fucI (ROD_28471).
  D-Ribulose <=> D-Ribulose 5-phosphate. ATP + D-Ribulose <=> ADP + D-Ribulose 5-phosphate (R01526, EC 2.7.1.16, 2.7.1.47). Catalysed by L-ribulokinase: araB (ROD_00701); D-ribulokinase: ROD_24851.
  D-Ribulose => D-Ribulose 1-phosphate. ATP + D-Ribulose <=> ADP + D-Ribulose 1-phosphate (R12695, EC 2.7.1.51). Catalysed by L-fuculokinase: fucK (ROD_28481).
  D-Ribulose 1-phosphate <=> Glycerone phosphate + Glycolaldehyde (R12696, EC 4.1.2.17). Catalysed by L-fuculose-phosphate aldolase: fucA (ROD_28411).
  L-Arabinose <=> L-Ribulose (R01761, EC 5.3.1.4). Catalysed by L-arabinose isomerase: araA (ROD_00691).
  L-Ribulose <=> L-Ribulose 5-phosphate. ATP + L-Ribulose <=> ADP + L-Ribulose 5-phosphate (R02439, EC 2.7.1.16). Catalysed by L-ribulokinase: araB.
  L-Ribulose 5-phosphate <=> L-Xylulose 5-phosphate (R03244, EC 5.1.3.22). Catalysed by L-ribulose-5-phosphate 3-epimerase: ulaE (ROD_32511).
  L-Ribulose 5-phosphate <=> D-Xylulose 5-phosphate (R05850, EC 5.1.3.4). Catalysed by L-ribulose-5-phosphate 4-epimerase: araD (ROD_00671), ulaF (ROD_32521).

Modules complete in this genome:
  Glucuronate degradation, glucuronate => pyruvate + glyceraldehyde-3P (M00061)
  Galacturonate degradation, bacteria, galacturonate => pyruvate + glyceraldehyde-3P (M00631)
